Protein lipoylation via endogenous pathway in Candidatus Endolissoclinum faulkneri L2

Class: Protein modification. Proteins placed by automatic annotation (unreviewed entries).

Sub-pathway: protein N(6)-(lipoyl)lysine from octanoyl-[acyl-carrier-protein]
Step 1 of 2: lipoyl(octanoyl) transferase (EC 2.3.1.181). Genes: lipB (A1OE_1277, K7ZDE6)
  octanoyl-[ACP] + L-lysyl-[protein] = N(6)-octanoyl-L-lysyl-[protein] + holo-[ACP] + H(+) [RHEA:17665]
Step 2 of 2: lipoyl synthase (EC 2.8.1.8). Genes: lipA (A1OE_723, K7ZCU6)
  [[Fe-S] cluster scaffold protein carrying a second [4Fe-4S](2+) cluster] + N(6)-octanoyl-L-lysyl-[protein] + 2 oxidized [2Fe-2S]-[ferredoxin] + 2 S-adenosyl-L-methionine + 4 H(+) = [[Fe-S] cluster scaffold protein] + N(6)-[(R)-dihydrolipoyl]-L-lysyl-[protein] + 4 Fe(3+) + 2 hydrogen sulfide + 2 5'-deoxyadenosine + 2 L-methionine + 2 reduced [2Fe-2S]-[ferredoxin] [RHEA:16585]
